EMBL GEMs Rhodovibrio salinarum DSM 9154: Alternate Carbon Metabolism
Organism: Rhodovibrio salinarum DSM 9154
88 reactions and 67 genes.
The model file names no subsystems; reactions are grouped by the subsystem or pathway that their identifiers have in BiGG, VMH, KEGG or MetaCyc, so a group may be only a fragment of its pathway.

- H+ + NADH + 2-Dehydro-D-gluconate → D-Gluconate + NAD+ in the cytosol. 2-dehydro-D-gluconate reductase (NADH), encoded by WP_027288394.1.
- H+ + NADPH + 2-Dehydro-D-gluconate → D-Gluconate + NADP+ in the cytosol. 2-dehydro-D-gluconate reductase (NADPH) (EC 1.1.1.215), encoded by WP_027288394.1.
- D-Ribulose 5-phosphate ⇌ D-Arabinose 5-phosphate in the cytosol. Arabinose-5-phosphate isomerase (EC 5.3.1.13), encoded by WP_037259076.1.
- N-acetylmuramate 6-phosphate + H2O → N-Acetyl-D-glucosamine 6-phosphate + D-Lactate in the cytosol. N-acetylmuramate 6-phosphate hydrolase (EC 4.2.1.126), no gene assigned.
- N-Acetyl-D-mannosamine 6-phosphate ⇌ N-Acetyl-D-glucosamine 6-phosphate in the cytosol. N-acetylmannosamine 6-phosphate epimerase (EC 5.1.3.9), no gene assigned.
- Methanol + NAD+ ⇌ Formaldehyde + H+ + NADH in the cytosol. Alcohol dehydrogenase (methanol) (EC 1.1.1.244), encoded by WP_027287986.1.
- D-Glyceraldehyde + H+ + NADH ⇌ Glycerol + NAD+ in the cytosol. Alcohol dehydrogenase (glycerol) (EC 1.1.1.72), encoded by WP_027289132.1.
- ATP + Glycerol → ADP + Glycerol 3-phosphate + H+ in the cytosol. Glycerol kinase (EC 2.7.1.30), encoded by WP_027288582.1.
- Glycerol 3-phosphate + NADP+ ⇌ Dihydroxyacetone phosphate + H+ + NADPH in the cytosol. Glycerol-3-phosphate dehydrogenase (NADP) (EC 1.1.1.94), encoded by WP_027287449.1 or WP_051432316.1.
- D-Tagatose 1,6-biphosphate ⇌ Dihydroxyacetone phosphate + Glyceraldehyde 3-phosphate in the cytosol. Tagatose-bisphosphate aldolase (EC 4.1.2.40), no gene assigned.
- 2-Dehydro-3-deoxy-D-galactonate 6-phosphate ⇌ Glyceraldehyde 3-phosphate + Pyruvate in the cytosol. 2-dehydro-3-deoxy-6-phosphogalactonate aldolase (EC 4.1.2.55), encoded by WP_027287892.1.
- H2O + NAD+ + Phenylacetaldehyde ⇌ 2 H+ + NADH + Phenylacetic acid in the cytosol. Aldehyde dehydrogenase (phenylacetaldehyde, NAD) (EC 1.2.1.5), encoded by WP_027287148.1.
- ATP + CoA + Phenylacetic acid → AMP + Phenylacetyl-CoA + Diphosphate in the cytosol. Phenylacetate-CoA ligase (EC 6.2.1.30), encoded by WP_027287437.1.
- H+ + NADPH + O2 + Phenylacetyl-CoA → H2O + NADP+ + Ring 1,2-epoxyphenylacetyl-CoA in the cytosol. Ring 1,2-phenylacetyl-CoA epoxidase (NADPH), no gene assigned.
- Ring 1,2-epoxyphenylacetyl-CoA ⇌ 2-oxepin-2(3H)-ylideneacetyl-CoA in the cytosol. Ring 1,2-epoxyphenylacetyl-CoA isomerase (oxepin-CoA forming), encoded by WP_027289026.1.
- 2-oxepin-2(3H)-ylideneacetyl-CoA + 2 H2O + NADP+ → 3-oxo-5,6-dehydrosuberyl-CoA + 2 H+ + NADPH in the cytosol. Oxepin-CoA hydrolase/ 3-oxo-5,6-dehydrosuberyl-CoA semialdehyde dehydrogenase (NADP+), encoded by WP_037257699.1.
- 3-oxo-5,6-dehydrosuberyl-CoA + CoA → 2,3-dehydroadipyl-CoA + Acetyl-CoA in the cytosol. 3-oxo-5,6-dehydrosuberyl-CoA thiolase (EC 2.3.1.223), no gene assigned.
- 2,3-dehydroadipyl-CoA + H2O ⇌ (3S)-3-Hydroxyadipyl-CoA in the cytosol. 2,3-dehydroadipyl-CoA hydratase (EC 4.2.1.17), encoded by WP_027289026.1.
- (3S)-3-Hydroxyadipyl-CoA + NAD+ ⇌ H+ + NADH + 3-Oxoadipyl-CoA in the cytosol. 3-hydroxyadipyl-CoA dehydrogenase (NAD+) (EC 1.1.1.35), encoded by WP_027287911.1.
- H2O + NADP+ + Propanal → 2 H+ + NADPH + Propionate (n-C3:0) in the cytosol. Aldehyde dehydrogenase (propanal, NADP), encoded by WP_027288232.1.
- ATP + CoA + Propionate (n-C3:0) → ADP + Phosphate + Propanoyl-CoA in the cytosol. Acetate-CoA ligase (ADP-forming) (EC 6.2.1.13), encoded by WP_027287446.1.
- 2-Oxobutanoate + CoA + Ferredoxin (oxidized form 4:2) ⇌ CO2 + H+ + Propanoyl-CoA + Ferredoxin (reduced form 4:2) in the cytosol. Pyruvate synthase, no gene assigned.
- 4-Methyl-2-oxopentanoate + CoA + Ferredoxin (oxidized form 4:2) ⇌ CO2 + H+ + Isovaleryl-CoA + Ferredoxin (reduced form 4:2) in the cytosol. 4-methyl-2-oxopentaoate dehydrogenase (ferredoxin), no gene assigned.
- (S)-3-Methyl-2-oxopentanoate + CoA + Ferredoxin (oxidized form 4:2) ⇌ CO2 + H+ + 2-Methylbutanoyl-CoA + Ferredoxin (reduced form 4:2) in the cytosol. 3-methyl-2-oxopentanoate dehydrogenase (ferredoxin), no gene assigned.
- Butanal + H2O + NAD+ → Butyrate (n-C4:0) + 2 H+ + NADH in the cytosol. Aldehyde dehydrogenase (butanal, NAD), encoded by WP_027289812.1.
- Allantoate + 2 H+ + 2 H2O → CO2 + 2 Ammonium + (-)-Ureidoglycolate in the cytosol. Allantoate amidohydrolase (EC 3.5.3.9), no gene assigned.
- D-Altronate → 2-Dehydro-3-deoxy-D-gluconate + H2O in the cytosol. Altronate hydrolase (EC 4.2.1.7), encoded by WP_051431652.1.
- 2-Dehydro-3-deoxy-D-gluconate + ATP → 2-Dehydro-3-deoxy-D-gluconate 6-phosphate + ADP + H+ in the cytosol. 2-dehydro-3-deoxygluconokinase (EC 2.7.1.45), encoded by WP_051431960.1.
- N-Acetyl-D-mannosamine + ATP → N-Acetyl-D-mannosamine 6-phosphate + ADP + H+ in the cytosol. N-acetyl-D-mannosamine kinase (EC 2.7.1.60), no gene assigned.
- D Arabinose ⇌ D-Ribulose in the cytosol. L-fucose isomerase (EC 5.3.1.3), encoded by WP_027287485.1.
- L-Arginine + H2O → L-Citrulline + Ammonium in the cytosol. Arginine deiminase (EC 3.5.3.6), encoded by WP_027289554.1.
- H2O + Cyclic diguanosine monophosphate → H+ + 5-Phosphoguanylyl(3->5)guanosine in the cytosol. 3,5-cyclic-nucleotide phosphodiesterase, encoded by WP_027287583.1 or WP_027288948.1 or WP_051431707.1 or WP_051432264.1 or WP_081728895.1.
- Cytidine + H2O → Cytosine + D-Ribose in the cytosol. Cytidine hydrolase (EC 3.2.2.8), no gene assigned.
- ATP + D-Ribose → ADP + H+ + Alpha-D-Ribose 5-phosphate in the cytosol. Ribokinase (EC 2.7.1.15), encoded by WP_027287365.1 or WP_027289816.1.
- ATP + Deoxyribose → 2-Deoxy-D-ribose 5-phosphate + ADP + H+ in the cytosol. Deoxyribokinase (EC 2.7.1.15), encoded by WP_027289816.1.
- 2-Deoxy-D-ribose 5-phosphate → Acetaldehyde + Glyceraldehyde 3-phosphate in the cytosol. Deoxyribose-phosphate aldolase (EC 4.1.2.4), encoded by WP_051432318.1.
- Acetaldehyde + H2O + NAD+ → Acetate + 2 H+ + NADH in the cytosol. Aldehyde dehydrogenase (acetaldehyde, NAD) (EC 1.2.1.5), encoded by WP_027287148.1 or WP_027288232.1 or WP_027289812.1 or WP_037255751.1.
- Acetaldehyde + H2O + NADP+ → Acetate + 2 H+ + NADPH in the cytosol. Aldehyde dehydrogenase (acetaldehyde, NADP) (EC 1.2.1.5), encoded by WP_027288232.1.
- 2-Deoxy-D-ribose 1-phosphate ⇌ 2-Deoxy-D-ribose 5-phosphate in the cytosol. Phosphopentomutase 2 (deoxyribose) (EC 5.4.2.7), no gene assigned.
- Formyl-CoA + Oxalate ⇌ Formate + Oxalyl-CoA in the cytosol. Formyl-CoA Transferase (EC 2.8.3.16), encoded by WP_027288467.1.
- Glycerol 2-phosphate + H2O → Glycerol + Phosphate in the cytosol. Glycerol-2-phosphate phosphatase (EC 3.1.3.19), encoded by WP_027288314.1.
- D-Galactarate → 5-Dehydro-4-deoxy-D-glucarate + H2O in the cytosol. Galactarate dehydratase (EC 4.2.1.42), encoded by WP_051431652.1.
- 5-Dehydro-4-deoxy-D-glucarate → 2-Hydroxy-3-oxopropanoate + Pyruvate in the cytosol. 5-dehydro-4-deoxyglucarate aldolase (EC 4.1.2.20), encoded by WP_051432146.1.
- 2-Hydroxy-3-oxopropanoate + H+ + NADH ⇌ (R)-Glycerate + NAD+ in the cytosol. Tartronate semialdehyde reductase (EC 1.1.1.60), encoded by WP_027288400.1 or WP_081728500.1.
- L-Galactonate + NAD+ → H+ + NADH + D-Tagaturonate in the cytosol. L-galactonate oxidoreductase (EC 1.1.1.), encoded by WP_027289182.1.
- D-Altronate + NAD+ ⇌ H+ + NADH + D-Tagaturonate in the cytosol. Tagaturonate reductase (EC 1.1.1.58), no gene assigned.
- D-Galactonate → 2-Dehydro-3-deoxy-D-galactonate + H2O in the cytosol. Galactonate dehydratase (EC 4.2.1.6), encoded by WP_027287892.1.
- 2-Dehydro-3-deoxy-D-galactonate + ATP → 2-Dehydro-3-deoxy-D-galactonate 6-phosphate + ADP + H+ in the cytosol. 2-dehydro-3-deoxygalactonokinase (EC 2.7.1.58), encoded by WP_081728501.1.
- Beta D-Galactose → D-Galactose in the periplasm. Aldose-1-epimerase (EC 5.1.3.3), encoded by WP_051431927.1.
- Galactitol 1-phosphate + NAD+ ⇌ H+ + NADH + D-Tagatose 6-phosphate in the cytosol. Galactitol-1-phosphate dehydrogenase (EC 1.1.1.251, 1.1.1.), encoded by WP_027288180.1.
- ATP + D-Tagatose 6-phosphate → ADP + H+ + D-Tagatose 1,6-biphosphate in the cytosol. Phosphofructokinase (EC 2.7.1.56), encoded by WP_027287602.1.
- 2 NAD+ + L-gulonate → D-Fructuronate + 2 NADH in the cytosol. L-gulonate reductase (EC 1.1.1.380), no gene assigned.
- D-Mannonate + NAD+ ⇌ D-Fructuronate + H+ + NADH in the cytosol. Mannonate oxidoreductase (EC 1.1.1.57), encoded by WP_027287144.1.
- ATP + D-Fructose → ADP + D-Fructose 6-phosphate + H+ in the cytosol. Hexokinase (D-fructose:ATP) (EC 2.7.1.4), encoded by WP_027288237.1 or WP_027289210.1.
- H+ + Hydroxypyruvate + NADH → (R)-Glycerate + NAD+ in the cytosol. Hydroxypyruvate reductase (NADH) (EC 1.1.1.81), encoded by WP_027287400.1 or WP_027287629.1 or WP_027288394.1 or WP_051432262.1.
- H+ + Hydroxypyruvate + NADPH → (R)-Glycerate + NADP+ in the cytosol. Hydroxypyruvate reductase (NADPH) (EC 1.1.1.81), encoded by WP_027287629.1 or WP_027288394.1.
- 5-Dehydro-D-gluconate + H+ + NADH ⇌ L-Idonate + NAD+ in the cytosol. L-idonate 5-dehydrogenase (EC 1.1.1.366), encoded by WP_027287138.1.
- 5-Dehydro-D-gluconate + H+ + NADPH → L-Idonate + NADP+ in the cytosol. L-indonate 5-dehydrogenase (NADP) (EC 1.1.1.264), encoded by WP_027287138.1.
- H2O + L-Lactaldehyde + NAD+ → 2 H+ + L-Lactate + NADH in the cytosol. Lactaldehyde dehydrogenase (EC 1.2.1.22), encoded by WP_027287148.1 or WP_027288232.1 or WP_027289132.1 or WP_027289812.1.
- H+ + L-Lactaldehyde + NADH ⇌ (S)-Propane-1,2-diol + NAD+ in the cytosol. Lacaldehyde reductase (S-propane-1,2-diol forming) (EC 1.1.1.77), encoded by WP_027288750.1.
- D-Malate + NAD+ → CO2 + NADH + Pyruvate in the cytosol. Malate decarboxylating oxidoreductase (decarboxylating) (EC 1.1.1.83), encoded by WP_027289863.1.
- 2-Methylcitrate → Cis-2-Methylaconitate + H2O in the cytosol. 2-methylcitrate dehydratase (EC 4.2.1.79), no gene assigned.
- Cis-2-Methylaconitate + H2O ⇌ Methylisocitrate in the cytosol. 2-methylisocitrate dehydratase (EC 4.2.1.99), encoded by WP_051431712.1.
- Maltoheptaose + Phosphate ⇌ D-Glucose 1-phosphate + Maltohexaose in the cytosol. Maltodextrin phosphorylase (maltoheptaose) (EC 2.4.1.1), no gene assigned.
- Maltopentaose + Phosphate ⇌ D-Glucose 1-phosphate + Maltotetraose in the cytosol. Maltodextrin phosphorylase (maltopentaose) (EC 2.4.1.1), no gene assigned.
- Maltohexaose + Phosphate ⇌ D-Glucose 1-phosphate + Maltopentaose in the cytosol. Maltodextrin phosphorylase (maltohexaose) (EC 2.4.1.1), no gene assigned.
- H2O + Maltotetraose → D-Glucose + Maltotriose in the cytosol. Maltodextrin glucosidase (maltotetraose), no gene assigned.
- H2O + Maltotriose → D-Glucose + Maltose in the cytosol. Maltodextrin glucosidase (maltotriose) (EC 3.2.1.20), no gene assigned.
- Succinyl-CoA → (S)-Methylmalonyl-CoA in the cytosol. Methylmalonyl-CoA mutase, encoded by WP_027287760.1.
- H+ + (S)-Methylmalonyl-CoA → CO2 + Propanoyl-CoA in the cytosol. Methylmalonyl-CoA decarboxylase (EC 4.1.1.9), no gene assigned.
- (R)-Methylmalonyl-CoA ⇌ (S)-Methylmalonyl-CoA in the cytosol. Methylmalonyl-CoA epimerase (EC 5.1.99.1), encoded by WP_027289090.1.
- Succinyl-CoA → (R)-Methylmalonyl-CoA in the cytosol. Methylmalonyl-CoA mutase (EC 5.4.99.2), encoded by WP_027287760.1.
- D-Mannonate → 2-Dehydro-3-deoxy-D-gluconate + H2O in the cytosol. D-mannonate hydrolyase (EC 4.2.1.8), encoded by WP_027287143.1.
- 2-Phosphoglycolate + H2O → Glycolate + Phosphate in the cytosol. Phosphoglycolate phosphatase (EC 3.1.3.18), encoded by WP_037255852.1 or WP_037256138.1.
- Glycolate + Ubiquinone-8 → Glyoxylate + Ubiquinol-8 in the cytosol. Glycolate oxidase, encoded by (WP_027288293.1 and WP_081728578.1) or (WP_027288293.1 and WP_027288295.1 and WP_081728578.1).
- Glycolate + Menaquinone 8 → Glyoxylate + Menaquinol 8 in the cytosol. Glycolate oxidase, encoded by (WP_027288293.1 and WP_081728578.1) or (WP_027288293.1 and WP_027288295.1 and WP_081728578.1).
- 2-Demethylmenaquinone 8 + Glycolate → 2-Demethylmenaquinol 8 + Glyoxylate in the cytosol. Glycolate oxidase, encoded by (WP_027288293.1 and WP_081728578.1) or (WP_027288293.1 and WP_027288295.1 and WP_081728578.1).
- D-Mannose 1-phosphate ⇌ D-Mannose 6-phosphate in the cytosol. Phosphomannomutase (EC 5.4.2.8), encoded by WP_051431898.1.
- D-Glucose 6-phosphate + UDPglucose → H+ + Alpha,alpha'-Trehalose 6-phosphate + UDP in the cytosol. Alpha,alpha-trehalose-phosphate synthase (UDP-forming) (EC 2.4.1.15), encoded by WP_027288475.1.
- H2O + Alpha,alpha'-Trehalose 6-phosphate → Phosphate + Trehalose in the cytosol. Trehalose-phosphatase (EC 3.1.3.12), encoded by WP_027288475.1 or WP_081728615.1.
- H2O + Trehalose → 2 D-Glucose in the cytosol. Alpha,alpha-trehalase (EC 3.2.1.28), no gene assigned.
- UDPglucose ⇌ UDPgalactose in the cytosol. UDPglucose 4-epimerase (EC 5.1.3.2), encoded by WP_027289894.1 or WP_037256612.1.
- D-Xylose ⇌ D-Xylulose in the cytosol. Xylose isomerase (EC 5.3.1.5), no gene assigned.
- ATP + D-Xylulose → ADP + H+ + D-Xylulose 5-phosphate in the cytosol. Xylulokinase (EC 2.7.1.17), encoded by WP_027289795.1 or WP_037256622.1.
- Gamma-glutamyl-gamma-butyraldehyde + H2O + NADP+ ⇌ Gamma-glutamyl-gamma aminobutyric acid + 2 H+ + NADPH in the cytosol. Gamma-glutamyl-gamma aminobutyric acid dehydrogenase (EC 1.2.1.-), encoded by WP_027287148.1.
- Gamma-glutamyl-gamma aminobutyric acid + H2O → 4-Aminobutanoate + L-Glutamate in the cytosol. Gamma-glutamyl-gamma-aminobutyric acid hydrolase (EC 3.5.1.94), encoded by WP_027287375.1.
- ATP + L-Glutamate + Putrescine → ADP + Gamma-glutamyl-putrescine + H+ + Phosphate in the cytosol. Gamma glutamyl putrescine synthase (EC 6.3.1.11), encoded by WP_027288406.1.
- Gamma-glutamyl-putrescine + H2O + O2 → Gamma-glutamyl-gamma-butyraldehyde + Hydrogen peroxide + Ammonium in the cytosol. Gamma glutamyl putrescine oxidase, encoded by WP_037255760.1.

Genes: WP_027288394.1, WP_037259076.1, WP_027287446.1, WP_027287986.1, WP_027289132.1, WP_027287148.1, WP_027288232.1, WP_027289812.1, WP_037255751.1, WP_051431652.1, WP_027287485.1, WP_027289554.1, WP_027287583.1, WP_027288948.1, WP_051431707.1, WP_051432264.1, WP_081728895.1, WP_081728501.1, WP_051431960.1, WP_027287892.1, WP_027289026.1, WP_027289816.1, WP_051432318.1, WP_027288467.1, WP_027288314.1, WP_027287449.1, WP_051432316.1, WP_027289182.1, WP_051431927.1, WP_027287375.1, WP_037255760.1, WP_027288406.1, WP_051432146.1, WP_027288180.1, WP_027288293.1, WP_081728578.1, WP_027288295.1, WP_027288582.1, WP_027287911.1, WP_027288237.1, WP_027289210.1, WP_027287400.1, WP_027287629.1, WP_051432262.1, WP_027287138.1, WP_027288750.1, WP_027289863.1, WP_027287144.1, WP_051431712.1, WP_027289090.1, WP_027287760.1, WP_027287143.1, WP_037257699.1, WP_027287437.1, WP_027287602.1, WP_037255852.1, WP_037256138.1, WP_051431898.1, WP_027287365.1, WP_027288475.1, WP_081728615.1, WP_027288400.1, WP_081728500.1, WP_027289894.1, WP_037256612.1, WP_027289795.1, WP_037256622.1